Organism: Jonesia denitrificans DSM 20603, genome GCF_000024065.1 (Actinomycetota); 17 of 20 orthologous groups of one pathway present.

- PurF, Glutamine phosphoribosylpyrophosphate amidotransferase (COG0034; EC 2.4.2.14): JDEN_RS11790 (WP_015772597.1, 513 aa)
  5-phospho-beta-D-ribosylamine + L-glutamate + diphosphate = 5-phospho-alpha-D-ribose 1-diphosphate + L-glutamine + H2O
- PurD, Phosphoribosylamine-glycine ligase (COG0151; EC 6.3.4.13): JDEN_RS12110 (WP_015772656.1, 436 aa)
  5-phospho-beta-D-ribosylamine + glycine + ATP = N(1)-(5-phospho-beta-D-ribosyl)glycinamide + ADP + phosphate + H(+)
- PurN, Folate-dependent phosphoribosylglycinamide formyltransferase (COG0299; EC 2.1.2.2): JDEN_RS03410 (WP_015770969.1, 225 aa)
  N(1)-(5-phospho-beta-D-ribosyl)glycinamide + (6R)-10-formyltetrahydrofolate = N(2)-formyl-N(1)-(5-phospho-beta-D-ribosyl)glycinamide + (6S)-5,6,7,8-tetrahydrofolate + H(+)
- PurU, Formyltetrahydrofolate hydrolase (COG0788; EC 3.5.1.10): JDEN_RS03475 (WP_015770982.1, 286 aa)
  (6R)-10-formyltetrahydrofolate + H2O = (6S)-5,6,7,8-tetrahydrofolate + formate + H(+)
- PurL1, Phosphoribosylformylglycinamidine (FGAM) synthase, synthetase domain (COG0046; EC 6.3.5.3): JDEN_RS11850 (WP_015772609.1, 774 aa)
  N(2)-formyl-N(1)-(5-phospho-beta-D-ribosyl)glycinamide + L-glutamine + ATP + H2O = 2-formamido-N(1)-(5-O-phospho-beta-D-ribosyl)acetamidine + L-glutamate + ADP + phosphate + H(+)
- PurL2, Phosphoribosylformylglycinamidine (FGAM) synthase, glutamine amidotransferase domain (COG0047; EC 6.3.5.3): JDEN_RS12095 (WP_015772653.1, 238 aa)
  N(2)-formyl-N(1)-(5-phospho-beta-D-ribosyl)glycinamide + L-glutamine + ATP + H2O = 2-formamido-N(1)-(5-O-phospho-beta-D-ribosyl)acetamidine + L-glutamate + ADP + phosphate + H(+)
- PurS, Phosphoribosylformylglycinamidine (FGAM) synthase, PurS subunit (COG1828; EC 6.3.5.3): JDEN_RS12100 (WP_015772654.1, 86 aa)
  N(2)-formyl-N(1)-(5-phospho-beta-D-ribosyl)glycinamide + L-glutamine + ATP + H2O = 2-formamido-N(1)-(5-O-phospho-beta-D-ribosyl)acetamidine + L-glutamate + ADP + phosphate + H(+)
- PurM, Phosphoribosylaminoimidazole (AIR) synthetase (COG0150; EC 6.3.3.1): JDEN_RS11785 (WP_015772596.1, 369 aa)
  2-formamido-N(1)-(5-O-phospho-beta-D-ribosyl)acetamidine + ATP = 5-amino-1-(5-phospho-beta-D-ribosyl)imidazole + ADP + phosphate + H(+)
- PurK, Phosphoribosylaminoimidazole carboxylase (NCAIR synthetase) (COG0026; EC 6.3.4.18): JDEN_RS09410 (WP_105597330.1, 395 aa)
  5-amino-1-(5-phospho-beta-D-ribosyl)imidazole + hydrogencarbonate + ATP = 5-carboxyamino-1-(5-phospho-D-ribosyl)imidazole + ADP + phosphate + 2 H(+)
- PurE, Phosphoribosylcarboxyaminoimidazole (NCAIR) mutase (COG0041; EC 5.4.99.18): JDEN_RS09405 (WP_015772137.1, 172 aa)
  5-carboxyamino-1-(5-phospho-D-ribosyl)imidazole + H(+) = 5-amino-1-(5-phospho-D-ribosyl)imidazole-4-carboxylate
- PurC, Phosphoribosylaminoimidazole-succinocarboxamide (SAICAR) synthase (COG0152; EC 6.3.2.6): JDEN_RS12105 (WP_015772655.1, 320 aa)
  5-amino-1-(5-phospho-D-ribosyl)imidazole-4-carboxylate + L-aspartate + ATP = (2S)-2-[5-amino-1-(5-phospho-beta-D-ribosyl)imidazole-4-carboxamido]succinate + ADP + phosphate + 2 H(+)
- PurB, Adenylosuccinate lyase (COG0015; EC 4.3.2.2): JDEN_RS12425 (WP_015772719.1, 484 aa)
  (1) N(6)-(1,2-dicarboxyethyl)-AMP = fumarate + AMP. (2) (2S)-2-[5-amino-1-(5-phospho-beta-D-ribosyl)imidazole-4-carboxamido]succinate = 5-amino-1-(5-phospho-beta-D-ribosyl)imidazole-4-carboxamide + fumarate
- PurH, Phosphoribosylaminoimidazolecarboxamide formyltransferase (AICAR transformylase) (COG0138; EC 2.1.2.3): JDEN_RS03415 (WP_083775100.1, 547 aa)
  (6R)-10-formyltetrahydrofolate + 5-amino-1-(5-phospho-beta-D-ribosyl)imidazole-4-carboxamide = 5-formamido-1-(5-phospho-D-ribosyl)imidazole-4-carboxamide + (6S)-5,6,7,8-tetrahydrofolate
- PurA, Adenylosuccinate synthase (COG0104; EC 6.3.4.4): JDEN_RS12125 (WP_015772659.1, 428 aa)
  IMP + L-aspartate + GTP = N(6)-(1,2-dicarboxyethyl)-AMP + GDP + phosphate + 2 H(+)
- GuaB, IMP dehydrogenase/GMP reductase (COG0516; EC 1.1.1.205): JDEN_RS03205 (WP_015770930.1, 504 aa), JDEN_RS03220 (WP_015770933.1, 381 aa)
  IMP + NAD(+) + H2O = XMP + NADH + H(+)
- GuaA1, GMP synthase, glutamine amidotransferase domain (COG0518; EC 6.3.5.2): JDEN_RS00605 (WP_012805900.1, 234 aa), JDEN_RS03260 (WP_041287796.1, 526 aa)
  XMP + L-glutamine + ATP + H2O = GMP + L-glutamate + AMP + diphosphate + 2 H(+)
- GuaA2, GMP synthase, PP-ATPase domain/subunit (COG0519; EC 6.3.5.2): JDEN_RS03260 (WP_041287796.1, 526 aa)
  XMP + L-glutamine + ATP + H2O = GMP + L-glutamate + AMP + diphosphate + 2 H(+)
Not found in this genome: PurT (COG0027), PurP (COG1759), PurO (COG3363)

Pathway or system: Purine biosynthesis.
